Fatty Acid Metabolism in Bacillus plakortidis DSM 19153
Subsystem of EMBL GEMs Bacillus plakortidis DSM 19153, a genome-scale metabolic model of Bacillus plakortidis DSM 19153. It holds 4 reactions.
The model file names no subsystems; reactions are grouped by the subsystem or pathway that their identifiers have in BiGG, VMH, KEGG or MetaCyc, so a group may be only a fragment of its pathway.

1. FAO10
   ATP + 9 CoA + 7 FAD + 8 H2O + 8 NAD+ + Octadecenoate (n-C18:1) → 9 Acetyl-CoA + AMP + 7 FADH2 + 8 H+ + 8 NADH + Diphosphate  (cytosol)

2. Fatty acid oxidation (n-C16:0) (FAO2)
   ATP + 8 CoA + 7 FAD + 7 H2O + Hexadecanoate (n-C16:0) + 7 NAD+ → 8 Acetyl-CoA + AMP + 7 FADH2 + 7 H+ + 7 NADH + Diphosphate  (cytosol)

3. Fatty acid oxidation (octadecanoate) (FAO3)
   ATP + 9 CoA + 8 FAD + 8 H2O + 8 NAD+ + Octadecanoate (n-C18:0) → 9 Acetyl-CoA + AMP + 8 FADH2 + 8 H+ + 8 NADH + Diphosphate  (cytosol)

4. FAS200
   3 H+ + Malonyl-CoA + 2 NADPH + Octadecanoate (n-C18:0) → CO2 + CoA + H2O + 2 NADP+ + Arachidic acid  (cytosol)